LOC104113262 targets
Nicotiana tomentosiformis, PlantRegMap

Genes with the motif in their promoter (403):
LOC104084511, LOC104084753, LOC104084754, LOC104084926, LOC104084948, LOC104084977, LOC104085002, LOC104085129, LOC104085275, LOC104085283, LOC104085324, LOC104085375, LOC104085686, LOC104085785, LOC104085813, LOC104085891, LOC104085932, LOC104085943, LOC104086000, LOC104086241, LOC104086386, LOC104086422, LOC104086505, LOC104086561, LOC104086589,
LOC104086625, LOC104086631, LOC104086679, LOC104086923, LOC104087020, LOC104087025, LOC104087112, LOC104087132, LOC104087163, LOC104087180, LOC104087214, LOC104087296, LOC104087340, LOC104087359, LOC104087363, LOC104087467, LOC104087540, LOC104087660, LOC104087666, LOC104087827, LOC104087839, LOC104087841, LOC104087967, LOC104088157, LOC104088258,
LOC104088491, LOC104088539, LOC104088548, LOC104088637, LOC104088652, LOC104088701, LOC104088723, LOC104088739, LOC104088825, LOC104088948, LOC104088952, LOC104089053, LOC104089337, LOC104089412, LOC104089578, LOC104089966, LOC104089978, LOC104089997, LOC104090071, LOC104090118, LOC104090265, LOC104090368, LOC104090599, LOC104090754, LOC104090921,
LOC104091105, LOC104091226, LOC104091383, LOC104091502, LOC104091651, LOC104091662, LOC104091871, LOC104092144, LOC104092202, LOC104092494, LOC104092511, LOC104092622, LOC104092724, LOC104092883, LOC104092946, LOC104093010, LOC104093125, LOC104093142, LOC104093225, LOC104093258, LOC104093431, LOC104093538, LOC104093713, LOC104093728, LOC104093751,
LOC104093889, LOC104093925, LOC104093926, LOC104094032, LOC104094047, LOC104094317, LOC104094625, LOC104094702, LOC104094703, LOC104094812, LOC104094897, LOC104094906, LOC104095329, LOC104095406, LOC104095461, LOC104095494, LOC104095631, LOC104095653, LOC104095800, LOC104095808, LOC104095872, LOC104095917, LOC104095925, LOC104096096, LOC104096356,
LOC104096444, LOC104096545, LOC104096584, LOC104096715, LOC104096733, LOC104096738, LOC104096790, LOC104096931, LOC104097006, LOC104097018, LOC104097089, LOC104097116, LOC104097150, LOC104097197, LOC104097212, LOC104097485, LOC104097532, LOC104097638, LOC104097931, LOC104098230, LOC104098236, LOC104098379, LOC104098430, LOC104098431, LOC104098471,
LOC104098478, LOC104098538, LOC104098615, LOC104098686, LOC104098832, LOC104098983, LOC104099025, LOC104099190, LOC104099230, LOC104099392, LOC104099517, LOC104099732, LOC104099934, LOC104099993, LOC104100056, LOC104100106, LOC104100472, LOC104100474, LOC104100530, LOC104100553, LOC104100635, LOC104100723, LOC104100862, LOC104100896, LOC104101049,
LOC104101071, LOC104101258, LOC104101471, LOC104101507, LOC104101552, LOC104101592, LOC104101623, LOC104101766, LOC104101785, LOC104101803, LOC104102021, LOC104102074, LOC104102117, LOC104102130, LOC104102325, LOC104102466, LOC104102577, LOC104102675, LOC104102740, LOC104102750, LOC104102758, LOC104102848, LOC104102886, LOC104102927, LOC104103454,
LOC104103467, LOC104103524, LOC104103676, LOC104103728, LOC104103741, LOC104103934, LOC104104017, LOC104104028, LOC104104061, LOC104104064, LOC104104087, LOC104104088, LOC104104159, LOC104104332, LOC104104423, LOC104104509, LOC104104684, LOC104104723, LOC104104803, LOC104104825, LOC104104869, LOC104104888, LOC104104992, LOC104105070, LOC104105072,
LOC104105090, LOC104105183, LOC104105198, LOC104105225, LOC104105227, LOC104105338, LOC104105505, LOC104105515, LOC104105924, LOC104105989, LOC104106137, LOC104106166, LOC104106201, LOC104106228, LOC104106243, LOC104106312, LOC104106350, LOC104107203, LOC104107308, LOC104107431, LOC104107497, LOC104107704, LOC104108068, LOC104108185, LOC104108370,
LOC104108377, LOC104108382, LOC104108389, LOC104108423, LOC104108429, LOC104108533, LOC104108843, LOC104108962, LOC104108977, LOC104109103, LOC104109239, LOC104109336, LOC104109547, LOC104109650, LOC104109721, LOC104109919, LOC104110053, LOC104110148, LOC104110354, LOC104110436, LOC104110552, LOC104110618, LOC104110790, LOC104110856, LOC104110945,
LOC104111494, LOC104111526, LOC104111565, LOC104111651, LOC104111732, LOC104111780, LOC104111813, LOC104111823, LOC104112226, LOC104112275, LOC104112392, LOC104112393, LOC104112450, LOC104112530, LOC104112549, LOC104112556, LOC104112593, LOC104112688, LOC104112704, LOC104112773, LOC104112801, LOC104112952, LOC104112995, LOC104113080, LOC104113183,
LOC104113325, LOC104113346, LOC104113644, LOC104113712, LOC104113769, LOC104113781, LOC104113980, LOC104114060, LOC104114166, LOC104114186, LOC104114236, LOC104114458, LOC104114483, LOC104114678, LOC104114721, LOC104114760, LOC104114773, LOC104114950, LOC104115015, LOC104115173, LOC104115195, LOC104115206, LOC104115209, LOC104115254, LOC104115299,
LOC104115429, LOC104115729, LOC104115807, LOC104115876, LOC104115938, LOC104116086, LOC104116108, LOC104116112, LOC104116130, LOC104116182, LOC104116396, LOC104116403, LOC104116601, LOC104116704, LOC104116731, LOC104116762, LOC104116785, LOC104116802, LOC104116994, LOC104116997, LOC104117031, LOC104117354, LOC104117464, LOC104117476, LOC104117627,
LOC104117650, LOC104117755, LOC104117850, LOC104118095, LOC104118148, LOC104118290, LOC104118348, LOC104118537, LOC104118551, LOC104118579, LOC104118585, LOC104118855, LOC104118896, LOC104118906, LOC104119184, LOC104119213, LOC104119566, LOC104119645, LOC104119655, LOC104119687, LOC104119713, LOC104119718, LOC104119738, LOC104119767, LOC104119789,
LOC104119790, LOC104119826, LOC104119851, LOC104119895, LOC104119954, LOC104120072, LOC104120263, LOC104120264, LOC104120462, LOC104120483, LOC104120542, LOC104120580, LOC104120628, LOC104120706, LOC104120830, LOC104120849, LOC104121015, LOC104121051, LOC104121124, LOC104121189, LOC104121212, LOC104121244, LOC104121296, LOC104121555, LOC104121638,
TRNAK-UUU, TRNAL-AAG, TRNAS-AGA
